Clusters of the STRING functional association network
Organism: Helianthus annuus
Each line gives the genes, then the name.

LEU3, A0A251SD51, A0A251SDQ9, LEUC, LEUC-2, A0A251SF80, A0A251SF95, LEU1B, A0A251SP66, A0A251SP99, A0A251SVK6, A0A251TDP9, A0A251U6S1, A0A251U8X0, ATBCAT-5, ATIMD2, A0A251VAI3, ILVD, IIL1 -> Valine, leucine and isoleucine biosynthesis
A0A251SF80, A0A251SF95, LEU1B, A0A251SP66, A0A251SP99, A0A251TDP9, A0A251U6S1, A0A251U8X0, ATBCAT-5, ILVD -> L-valine transaminase activity, and Dehydratase family
A0A251SF95, A0A251SP99, A0A251U6S1, ATBCAT-5, ILVD -> L-valine transaminase activity, and Dehydratase family
A0A251SW58, A0A251T3U7, A0A251U8Z6, A0A251UT76, A0A251VEK9 -> Mixed, incl. Ribosomal protein S17, archaeal/eukaryotic, and Ribosomal protein S8e
LEU3, LEUC, LEUC-2, A0A251SVK6, ATIMD2, A0A251VAI3 -> C5-Branched dibasic acid metabolism
THD1, ILVB1, A0A251U3M7, VAT1, AHAS3 -> Acetolactate synthase activity
A0A251RRL6, A0A251SIS1, A0A251TFG2, A0A251TR81, A0A251TZP2, A0A251UXM2, IDH-IV, A0A251VFD0 -> Isocitrate dehydrogenase (NAD+) activity, and ACT domain
A0A251RNC6, A0A251S3B0, HIS8, A0A251SFA9, A0A251SIP7, TSBtype2, ICS2, A0A251SUS0, A0A251T1G3, ASA2, A0A251T9X8, A0A251TM21, TRP1, TRPD, A0A251TXT0, A0A251U156, A0A251U4S2, ASB1, A0A251U6H4, A0A251U7R8, HIS5, A0A251U976, ASA2-2, ATATP-PRT2, HISX, A0A251UL35, A0A251ULM6, AT-IE, AT-HF, A0A251V421, HIS2, HIS1, A0A251V8D5, A0A251V8F8, TRPB, A0A251VEG2, TSA1, A0A251VRW1 -> Tryptophan biosynthetic process, and Histidine metabolic process
A0A251RNC6, HIS8, A0A251SFA9, A0A251SIP7, A0A251TXT0, A0A251U7R8, HIS5, A0A251U976, ATATP-PRT2, A0A251ULM6, AT-IE, AT-HF, A0A251V421, HIS2, HIS1, A0A251V8F8, A0A251VEG2 -> Histidine metabolic process
HIS8, A0A251SFA9, A0A251TXT0, HIS5, ATATP-PRT2, A0A251ULM6, AT-IE, AT-HF, A0A251V421, HIS2, HIS1 -> Histidine metabolic process
ATATP-PRT2, AT-IE, A0A251V421, HIS2, HIS1 -> HisG, C-terminal domain, and Phosphoribosyl-AMP cyclohydrolase
A0A251S3B0, TSBtype2, ICS2, A0A251T1G3, ASA2, A0A251T9X8, A0A251TM21, TRP1, TRPD, A0A251U156, A0A251U4S2, ASB1, A0A251U6H4, ASA2-2, A0A251UL35, TRPB, TSA1, A0A251VRW1 -> Tryptophan biosynthetic process, and GMP synthase activity
A0A251T1G3, ASA2, A0A251T9X8, A0A251TM21, TRP1, TRPD, A0A251U4S2, ASB1, A0A251U6H4, ASA2-2, A0A251UL35, TRPB, TSA1 -> Tryptophan biosynthetic process
A0A251T9X8, A0A251TM21, A0A251U6H4, A0A251UL35, TRPB, TSA1 -> Phosphoribosylanthranilate isomerase activity, and Tryptophan synthase activity
A0A251RLQ4, SHM3, SHM7, A0A251S4B3, A0A251S612, A0A251S6M6, A0A251SAB1, GLYC1, SHM4, A0A251SJ43, A0A251SKD0, A0A251SVC1, A0A251T0R0, AGT, A0A251T8N9, A0A251TC40, A0A251THX7, A0A251TJ42, A0A251TKE8, A0A251TT22, A0A251TV07, A0A251TWN2, A0A251TX83, A0A251TXG1, pde194, A0A251U2M5, A0A251U681, THA1, FTHS, A0A251UFD9, MTHFR2, A0A251UIN6, A0A251UJQ0, DLDH-2, SHM2, A0A251UZN9, MTHR1, A0A251V2A5, A0A251V782, A0A251VDE3, 5-FCL, A0A251VJJ0, A0A251VLE0, A0A251VUP9 -> Glycine metabolic process, and Tetrahydrofolate interconversion
A0A251RLQ4, SHM3, SHM7, A0A251S612, A0A251S6M6, A0A251SAB1, GLYC1, SHM4, A0A251SJ43, A0A251SKD0, A0A251SVC1, AGT, A0A251T8N9, A0A251TC40, A0A251THX7, A0A251TJ42, A0A251TKE8, A0A251TT22, A0A251TV07, A0A251TWN2, A0A251TX83, A0A251TXG1, pde194, A0A251U681, THA1, FTHS, A0A251UFD9, MTHFR2, A0A251UIN6, A0A251UJQ0, DLDH-2, SHM2, A0A251UZN9, MTHR1, A0A251V2A5, A0A251VDE3, 5-FCL, A0A251VLE0 -> Glycine metabolic process, and One carbon pool by folate
A0A251RLQ4, SHM3, SHM7, A0A251S612, A0A251S6M6, A0A251SAB1, GLYC1, SHM4, A0A251SJ43, A0A251SKD0, A0A251SVC1, AGT, A0A251T8N9, A0A251TC40, A0A251THX7, A0A251TJ42, A0A251TKE8, A0A251TV07, A0A251TWN2, pde194, A0A251U681, THA1, FTHS, A0A251UFD9, MTHFR2, A0A251UIN6, A0A251UJQ0, DLDH-2, SHM2, MTHR1, A0A251VDE3 -> Glycine metabolic process, and One carbon pool by folate
A0A251RLQ4, SHM3, A0A251S612, A0A251S6M6, GLYC1, A0A251SJ43, A0A251SKD0, A0A251SVC1, AGT, A0A251THX7, A0A251TJ42, A0A251TV07, A0A251TWN2, THA1, A0A251UFD9, A0A251UIN6, DLDH-2, A0A251VDE3 -> Glycine metabolic process, and MTOX family
A0A251RLQ4, SHM3, A0A251S612, A0A251S6M6, GLYC1, A0A251SKD0, A0A251SVC1, AGT, A0A251TJ42, THA1, A0A251UIN6, DLDH-2 -> Glycine metabolic process, and MTOX family
A0A251RLQ4, A0A251S6M6, GLYC1, AGT, THA1 -> Glycine biosynthetic process, and MTOX family
A0A251SJ43, A0A251THX7, A0A251TV07, A0A251TWN2, A0A251UFD9, A0A251VDE3 -> Glycine cleavage system H-protein, and YgfZ/GcvT conserved site
SHM7, A0A251SAB1, SHM4, A0A251T8N9, A0A251TC40, A0A251TKE8, pde194, A0A251U681, FTHS, MTHFR2, A0A251UJQ0, SHM2, MTHR1 -> One carbon pool by folate
A0A251T8N9, A0A251TC40, A0A251TKE8, A0A251U681, FTHS, SHM2 -> Formate--tetrahydrofolate ligase, and Serine hydroxymethyltransferase, pyridoxal phosphate binding site
ATPURM, PUR1, A0A251SL35, A0A251SM81, A0A251T2Y2, A0A251T596, URED, PUR2, A0A251T9X0, A0A251TI52, A0A251TKE4, PUR4, PUR5, A0A251UJ36, A0A251UT15, PUR4-2, PUR6, PUR1-2, PUR7, A0A251VP18 -> De novo IMP biosynthetic process
ATPURM, PUR1, A0A251SM81, URED, A0A251TI52, PUR4, PUR5, A0A251UT15, PUR4-2, PUR6, PUR7, A0A251VP18 -> De novo IMP biosynthetic process
ATPURM, PUR1, PUR4, PUR5, A0A251UT15, PUR4-2, PUR6 -> PurM-like, C-terminal domain, and PurE domain
A0A251T2Y2, PUR2, A0A251TKE4, A0A251UJ36, PUR1-2 -> Phosphoribosylglycinamide synthetase, and Amidophosphoribosyltransferase
SERA, EDA9, A0A251TVQ4, PGDH, A0A251UVJ0, A0A251VGX4 -> Serine biosynthesis, and Phosphoserine aminotransferase
ATGGH2, EMB9, A0A251SNK0, FOLB2, FOLM, ATDFC, ATDFB, ADCS, ATDFD, A0A251UY52, A0A251V138, A0A251V205, A0A251V5Y9, A0A251VCI9, A0A251VF44, FOLB -> Folic acid-containing compound biosynthetic process
EMB9, FOLB2, FOLM, ADCS, A0A251UY52, A0A251V138, A0A251V5Y9, A0A251VCI9, A0A251VF44, FOLB -> Tetrahydrofolate biosynthetic process
EMB9, FOLB2, FOLM, A0A251VCI9, FOLB -> Folic acid biosynthetic process
A0A251S5Q9, A0A251S6B4, A0A251S6K6, A0A251S7C4, A0A251S7J0, ATSERAT3:2, ILVA, ATSERAT1:1, A0A251SZL4, THRC, A0A251TAN0, PSP, ATSR, A0A251V9I9, A0A251VE21, A0A251VHG4, A0A251VT71 -> Mixed, incl. Serine/threonine dehydratase, pyridoxal-phosphate-binding site, and Serine O-acetyltransferase
A0A251S5Q9, A0A251S6B4, A0A251S6K6, A0A251S7C4, A0A251S7J0, ATSERAT3:2, ATSERAT1:1, A0A251TAN0, PSP, ATSR, A0A251V9I9 -> Serine O-acetyltransferase, and Serine racemase activity
A0A251S6B4, A0A251S7C4, A0A251S7J0, ATSERAT1:1, PSP -> Mixed, incl. L-phosphoserine phosphatase activity, and Hexapeptide repeat of succinyl-transferase
ILVA, A0A251SZL4, THRC, A0A251VE21, A0A251VHG4, A0A251VT71 -> Serine/threonine dehydratase, pyridoxal-phosphate-binding site
A0A251RL13, ATMGL, A0A251RW65, A0A251RZ67, HSK, A0A251S234, A0A251S327, HMT-1, MTND1, SAHH2, METE2, A0A251SP43, A0A251SRH7, A0A251SRZ8, A0A251T281, A0A251T691, A0A251T798, A0A251T817, A0A251T9G3, A0A251TBF0, A0A251TE11, HMT-2, A0A251TH61, CYSK1, CYSK, ATMTN1, ATMTK, A0A251TKA9, A0A251TTS0, A0A251TVD6, MTO1, A0A251TYL4, MTBC1, SAT5, ATCYSD1, A0A251U2Q6, SMTA, A0A251U8U5, A0A251UA71, A0A251UD42, CAS1-2, MEGL, CBL, A0A251UN16, A0A251URB8, A0A251UW38, A0A251V2K7, A0A251V926, AKH, A0A251VIW3, CYSKP, METK3, A0A251VJ72, A0A251VNF7, A0A251VNH1, MTNA, HOG1, A0A251VRT3, METK3-2, A0A251VTN0 -> Methionine metabolic process, and Cysteine synthase activity
A0A251RL13, ATMGL, A0A251RW65, A0A251RZ67, HSK, A0A251S234, A0A251S327, HMT-1, SAHH2, METE2, A0A251SP43, A0A251SRH7, A0A251SRZ8, A0A251T798, A0A251T817, A0A251T9G3, HMT-2, CYSK1, CYSK, A0A251TKA9, A0A251TTS0, A0A251TVD6, MTO1, A0A251TYL4, SAT5, ATCYSD1, A0A251U2Q6, SMTA, A0A251U8U5, A0A251UA71, A0A251UD42, CAS1-2, MEGL, CBL, A0A251UN16, A0A251UW38, A0A251V2K7, A0A251V926, AKH, A0A251VIW3, CYSKP, METK3, A0A251VJ72, A0A251VNH1, HOG1, A0A251VRT3, METK3-2 -> Sulfur amino acid biosynthetic process, and S-adenosylmethionine synthetase
A0A251RL13, ATMGL, A0A251RZ67, HSK, A0A251S234, HMT-1, SAHH2, METE2, A0A251SP43, A0A251SRH7, A0A251T798, A0A251T817, A0A251T9G3, HMT-2, CYSK1, CYSK, A0A251TKA9, A0A251TTS0, A0A251TVD6, MTO1, A0A251TYL4, SAT5, ATCYSD1, A0A251U2Q6, SMTA, A0A251U8U5, A0A251UA71, A0A251UD42, CAS1-2, MEGL, CBL, A0A251UW38, A0A251V2K7, A0A251V926, AKH, A0A251VIW3, CYSKP, A0A251VJ72, A0A251VNH1, HOG1, A0A251VRT3 -> Sulfur amino acid biosynthetic process, and Adenosylhomocysteinase activity
ATMGL, A0A251RZ67, HSK, HMT-1, SAHH2, METE2, A0A251SRH7, A0A251T798, A0A251T817, HMT-2, CYSK1, CYSK, MTO1, A0A251TYL4, SAT5, ATCYSD1, SMTA, A0A251U8U5, A0A251UA71, A0A251UD42, CAS1-2, MEGL, CBL, A0A251UW38, A0A251V2K7, AKH, A0A251VIW3, CYSKP, A0A251VNH1, HOG1 -> Cysteine formation from homocysteine, and S-methyltransferase activity
ATMGL, HMT-1, SAHH2, METE2, A0A251SRH7, A0A251T798, HMT-2, CYSK1, CYSK, MTO1, ATCYSD1, SMTA, A0A251U8U5, A0A251UA71, A0A251UD42, CAS1-2, MEGL, CBL, A0A251UW38, A0A251V2K7, A0A251VIW3, CYSKP, A0A251VNH1, HOG1 -> Cysteine formation from homocysteine, and S-methyltransferase activity
